Organism: Physcomitrium patens
Source: MapMan bin assignment (MapMan store resource 542)

Genes assigned to this bin (2):
- pp3c21_20900v3.1
- pp3c19_22360v3.1

MapMan bin: Amino acid metabolism > aspartate group amino acid biosynthesis > aspartate-derived amino acids > isoleucine > ketol-acid reductoisomerase
Identifier: 4.2.2.8.4
Parent bin: Amino acid metabolism > aspartate group amino acid biosynthesis > aspartate-derived amino acids > isoleucine
